Peptidyl-diphthamide biosynthesis in Schistosoma margrebowiei

Class: Protein modification. Proteins placed by automatic annotation (unreviewed entries).

Member: diphthine--ammonia ligase (EC 6.3.1.14). Genes: SMRZ_LOCUS23468 (A0A183N593)
  diphthine-[translation elongation factor 2] + NH4(+) + ATP = diphthamide-[translation elongation factor 2] + AMP + diphosphate + H(+) [RHEA:19753]
Member: diphthine methyl ester synthase (EC 2.1.1.314). Genes: SMRZ_LOCUS25042 (A0A183N9R7)
  2-[(3S)-amino-3-carboxypropyl]-L-histidyl-[translation elongation factor 2] + 4 S-adenosyl-L-methionine = diphthine methyl ester-[translation elongation factor 2] + 4 S-adenosyl-L-homocysteine + 3 H(+) [RHEA:42652]
Other members. Genes: SMRZ_LOCUS8056 (A0A183LW81)
